# Viral life cycle - HIV-1 - Antarcticibacterium arcticum
KEGG pathway anp03250
Organism: Antarcticibacterium arcticum (Prokaryotes > Bacteria > Bacteroidota > Antarcticibacterium)
The steps and any description are KEGG's general ones. This genome's genes are matched to them by orthology.
Class: Genetic Information Processing > Information processing in viruses

## Genes
- FK178_06045: peptidylprolyl isomerase [K03767; EC 5.2.1.8]
